Methionine Metabolism in Tsukamurella tyrosinosolvens DSM 44234
Subsystem of EMBL GEMs Tsukamurella tyrosinosolvens DSM 44234, a genome-scale metabolic model of Tsukamurella tyrosinosolvens DSM 44234. It holds 16 reactions and 14 genes.
The model file names no subsystems; reactions are grouped by the subsystem or pathway that their identifiers have in BiGG, VMH, KEGG or MetaCyc, so a group may be only a fragment of its pathway.

1. Homoserine O trans acetylase (HSERTA), EC 2.3.1.31
   Acetyl-CoA + L-Homoserine ⇌ Coenzyme A + O Acetyl L homoserine  (cytosol)
   Genes: ABUE39_RS20080 [WP_068522738_1] or metA [WP_068526465_1] or WP_068741612.1

2. Metb1 (METB1), EC 2.5.1.48
   L-Cysteine + O Acetyl L homoserine → Acetate + L-Cystathionine + H+  (cytosol)

3. Cystathionine b-lyase (CYSTL), EC 4.4.1.8
   L-Cystathionine + H2O → L-Homocysteine + Ammonium + Pyruvate  (cytosol)
   Genes: ABUE39_RS19475 [WP_068522642_1]

4. Adenosylhomocysteinase (AHCi), EC 3.3.1.1
   S-Adenosyl-L-homocysteine + H2O ⇌ Adenosine + L-Homocysteine  (cytosol)
   Genes: WP_068741154.1

5. Cystathionine beta synthase (CYSTS), EC 4.2.1.22
   L-Homocysteine + L-Serine → L-Cystathionine + H2O  (cytosol)
   Genes: WP_068741034.1

6. Homocysteine S-methyltransferase (HCYSMT), EC 2.1.1.10
   S-Adenosyl-L-methionine + L-Homocysteine → S-Adenosyl-L-homocysteine + H+ + L-Methionine  (cytosol)
   Genes: WP_068627204.1

7. Cytosine 5 methyltransferase (CYTOM), EC 2.1.1.37
   S-Adenosyl-L-methionine + Cytosine ⇌ S-Adenosyl-L-homocysteine + H+ + 5-Methylcytosine  (cytosol)
   Genes: WP_074850476.1

8. Methionine adenosyltransferase (METAT), EC 2.5.1.6
   ATP + H2O + L-Methionine → S-Adenosyl-L-methionine + Phosphate + Diphosphate  (cytosol)
   Genes: WP_068739081.1

9. Methionine oxidation (spontaneous) (METOX1s)
   Hydrogen peroxide + L-Methionine → H2O + L-Methionine Sulfoxide  (cytosol)
   Genes: none (spontaneous)

10. L-methionine-S-oxide reductase (METSOXR1), EC 1.8.4.14
   L-Methionine Sulfoxide + Reduced thioredoxin → H2O + L-Methionine + Oxidized thioredoxin  (cytosol)
   Genes: WP_068742942.1

11. Methionine oxidation 2 (spontaneous) (METOX2s)
   Hydrogen peroxide + L-Methionine → H2O + L-methionine-R-sulfoxide  (cytosol)
   Genes: none (spontaneous)

12. L-methionine-R-sulfoxide reductase (METSOXR2), EC 1.8.4.14
   L-methionine-R-sulfoxide + Reduced thioredoxin → H2O + L-Methionine + Oxidized thioredoxin  (cytosol)
   Genes: msrB [WP_068525112_1]

13. Methionine synthase (METS), EC 2.1.1.13
   5-Methyltetrahydrofolate + L-Homocysteine → H+ + L-Methionine + 5,6,7,8-Tetrahydrofolate  (cytosol)
   Genes: metH [WP_068525619_1]

14. Homoserine O-succinyltransferase (HSST), EC 2.3.1.46
   L-Homoserine + Succinyl-CoA → Coenzyme A + O-Succinyl-L-homoserine  (cytosol)
   Genes: metA [WP_068526465_1]

15. O-succinylhomoserine lyase (L-cysteine) (SHSL1), EC 2.5.1.48
   L-Cysteine + O-Succinyl-L-homoserine → L-Cystathionine + H+ + Succinate  (cytosol)
   Genes: WP_068740719.1 and WP_068741035.1

16. O succinylhomoserine lyase  elimination   reversible (SHSL4r), EC 4.2.99.9
   H2O + O-Succinyl-L-homoserine → 2-Oxobutanoate + H+ + Ammonium + Succinate  (cytosol)
   Genes: WP_068740719.1 and WP_068741035.1